A KEGG organism pathway
Organism: Thermococcus eurythermalis (Prokaryotes > Archaea > Methanobacteriota > Thermococcus)
Genes are placed on KEGG's reference pathway by orthology. The organism may not use every step.

Genes:
TEU_07890: DNA mismatch repair protein [K07456]
TEU_09630: single-stranded DNA endonuclease [K07462; EC 3.1.-.-]
TEU_09135: DNA polymerase [K04802]
TEU_01440: DNA ligase [K10747; EC 6.5.1.1, 6.5.1.6, 6.5.1.7]

This pathway is Mismatch repair - Thermococcus eurythermalis.
KEGG pathway teu03430
Class: Genetic Information Processing > Replication and repair
